Lelliottia_amnigena_S32_bc32_testmultiplegenomes (TheMEMOLab/SalmonMicrobialGenomeAtlas_SMGA): Glycine, serine and threonine metabolism
Organism: Lelliottia amnigena
28 reactions and 44 genes.
The model file names no subsystems; reactions are grouped by the subsystem or pathway that their identifiers have in BiGG, VMH, KEGG or MetaCyc, so a group may be only a fragment of its pathway.

reaction | equation | compartment | EC | gene rule | PMID
R_rxn00166: D serine ammonia lyase | D-Serine => Ammonium + Pyruvate | cytosol | 4.3.1.18 | Lelliottia_amnigena_S32_bc32__testmultiplegenomes.RAST.CDS.2585 | -
R_rxn00337: ATP L aspartate 4 phosphotransferase | ATP + L-Aspartate <=> ADP + 4-Phospho-L-aspartate | cytosol | 2.7.2.4 | Lelliottia_amnigena_S32_bc32__testmultiplegenomes.RAST.CDS.2790 or Lelliottia_amnigena_S32_bc32__testmultiplegenomes.RAST.CDS.2286 or Lelliottia_amnigena_S32_bc32__testmultiplegenomes.RAST.CDS.2789 or Lelliottia_amnigena_S32_bc32__testmultiplegenomes.RAST.CDS.1855 | -
R_rxn01643: L Aspartate 4 semialdehyde NADP plus oxidoreductase phosphorylating | H+ + NADPH + 4-Phospho-L-aspartate => Phosphate + NADP+ + L-Aspartate 4-semialdehyde | cytosol | 1.2.1.11 | Lelliottia_amnigena_S32_bc32__testmultiplegenomes.RAST.CDS.3081 or Lelliottia_amnigena_S32_bc32__testmultiplegenomes.RAST.CDS.3080 | -
R_rxn01301: L Homoserine NAD plus oxidoreductase | NAD+ + L-Homoserine <=> H+ + NADH + L-Aspartate 4-semialdehyde | cytosol | 1.1.1.3 | Lelliottia_amnigena_S32_bc32__testmultiplegenomes.RAST.CDS.2790 or Lelliottia_amnigena_S32_bc32__testmultiplegenomes.RAST.CDS.2789 or Lelliottia_amnigena_S32_bc32__testmultiplegenomes.RAST.CDS.1855 | -
R_rxn01302: L homoserine NADP plus oxidoreductase | NADP+ + L-Homoserine <=> H+ + NADPH + L-Aspartate 4-semialdehyde | cytosol | 1.1.1.3 | Lelliottia_amnigena_S32_bc32__testmultiplegenomes.RAST.CDS.2790 or Lelliottia_amnigena_S32_bc32__testmultiplegenomes.RAST.CDS.1855 or Lelliottia_amnigena_S32_bc32__testmultiplegenomes.RAST.CDS.2789 | -
R_rxn00420: O phospho L serine phosphohydrolase | H2O + O-Phospho-L-serine => Phosphate + L-Serine | cytosol | 3.1.3.3 | Lelliottia_amnigena_S32_bc32__testmultiplegenomes.RAST.CDS.1875 | -
R_rxn00165: L serine ammonia lyase | L-Serine => Ammonium + Pyruvate | cytosol | 4.2.1.13, 4.3.1.17, 4.3.1.19 | ((Lelliottia_amnigena_S32_bc32__testmultiplegenomes.RAST.CDS.5137 or Lelliottia_amnigena_S32_bc32__testmultiplegenomes.RAST.CDS.3885) and (Lelliottia_amnigena_S32_bc32__testmultiplegenomes.RAST.CDS.5137 or Lelliottia_amnigena_S32_bc32__testmultiplegenomes.RAST.CDS.3885)) or (Lelliottia_amnigena_S32_bc32__testmultiplegenomes.RAST.CDS.3438 or Lelliottia_amnigena_S32_bc32__testmultiplegenomes.RAST.CDS.3437) or Lelliottia_amnigena_S32_bc32__testmultiplegenomes.RAST.CDS.2822 | -
R_rxn00692: 5 10 Methylenetetrahydrofolate glycine hydroxymethyltransferase | H2O + Glycine + 5,10-Methylenetetrahydrofolate <=> L-Serine + 5,6,7,8-Tetrahydrofolate | cytosol | 2.1.2.1 | Lelliottia_amnigena_S32_bc32__testmultiplegenomes.RAST.CDS.4251 | -
R_rxn01964: L serine hydro lyase adding 1 C indol 3 ylglycerol 3 phosphate L tryptophan and glyceraldehyde 3 phosphate forming | L-Serine + C'-(3-Indolyl)-glycerol 3-phosphate => H2O + L-Tryptophan + Glyceraldehyde 3-phosphate | cytosol | 4.2.1.20 | (Lelliottia_amnigena_S32_bc32__testmultiplegenomes.RAST.CDS.5343 or Lelliottia_amnigena_S32_bc32__testmultiplegenomes.RAST.CDS.5342) and Lelliottia_amnigena_S32_bc32__testmultiplegenomes.RAST.CDS.5341 | -
R_rxn15167: L serine hydro lyase adding homocysteine L cystathionine forming | L-Homocysteine + L-Serine <=> H2O + L-Cystathionine | cytosol | 4.2.1.22 | Lelliottia_amnigena_S32_bc32__testmultiplegenomes.RAST.CDS.390 or Lelliottia_amnigena_S32_bc32__testmultiplegenomes.RAST.CDS.391 | -
R_rxn00742: L cystathionine cysteine lyase deaminating 2 oxobutanoate forming | H2O + L-Cystathionine => Ammonium + L-Cysteine + 2-Oxobutanoate | cytosol | 4.4.1.1 | Lelliottia_amnigena_S32_bc32__testmultiplegenomes.RAST.CDS.392 | -
R_rxn06600: S aminomethyldihydrolipoylprotein 6S tetrahydrofolate aminomethyltransferase ammonia forming | 5,6,7,8-Tetrahydrofolate + S Aminomethyldihydrolipoylprotein => Ammonium + 5,10-Methylenetetrahydrofolate + Dihydrolipolprotein | cytosol | 2.1.2.10 | Lelliottia_amnigena_S32_bc32__testmultiplegenomes.RAST.CDS.3759 and Lelliottia_amnigena_S32_bc32__testmultiplegenomes.RAST.CDS.3758 | -
R_rxn06493: dihydrolipoylprotein NAD plus oxidoreductase | NAD+ + Dihydrolipolprotein <=> H+ + NADH + Lipoylprotein | cytosol | 1.8.1.4 | Lelliottia_amnigena_S32_bc32__testmultiplegenomes.RAST.CDS.1732 | -
R_rxn06377: glycine lipoylprotein oxidoreductase decarboxylating and acceptor aminomethylating | H+ + Glycine + Lipoylprotein => CO2 + S Aminomethyldihydrolipoylprotein | cytosol | 1.4.4.2 | Lelliottia_amnigena_S32_bc32__testmultiplegenomes.RAST.CDS.3760 or Lelliottia_amnigena_S32_bc32__testmultiplegenomes.RAST.CDS.3761 | -
R_rxn01011: D Glycerate NAD plus 2 oxidoreductase | NAD+ + glyc_R <=> H+ + NADH + Hydroxypyruvate | cytosol | 1.1.1.26, 1.1.1.29, 1.1.1.81 | Lelliottia_amnigena_S32_bc32__testmultiplegenomes.RAST.CDS.732 | -
R_rxn01102: ATP R glycerate 3 phosphotransferase | ATP + glyc_R => H+ + ADP + 3-Phospho-D-glycerate | cytosol | 2.7.1.31 | Lelliottia_amnigena_S32_bc32__testmultiplegenomes.RAST.CDS.3900 | -
R_rxn01101: 3 Phospho D glycerate NAD plus 2 oxidoreductase | NAD+ + 3-Phospho-D-glycerate <=> H+ + NADH + 3-Phosphohydroxypyruvate | cytosol | 1.1.1.95 | Lelliottia_amnigena_S32_bc32__testmultiplegenomes.RAST.CDS.3744 or Lelliottia_amnigena_S32_bc32__testmultiplegenomes.RAST.CDS.3745 | -
R_rxn02914: 3 Phosphoserine 2 oxoglutarate aminotransferase | 2-Oxoglutarate + O-Phospho-L-serine <=> L-Glutamate + 3-Phosphohydroxypyruvate | cytosol | 2.6.1.52 | Lelliottia_amnigena_S32_bc32__testmultiplegenomes.RAST.CDS.893 | -
R_rxn01300: ATP L homoserine O phosphotransferase | ATP + L-Homoserine => H+ + ADP + O-Phospho-L-homoserine | cytosol | 2.7.1.39 | Lelliottia_amnigena_S32_bc32__testmultiplegenomes.RAST.CDS.1854 | -
R_rxn01069: O phospho L homoserine phosphate lyase adding waterL threonine forming | H2O + O-Phospho-L-homoserine => Phosphate + L-Threonine | cytosol | 4.2.3.1, 4.2.99.2 | Lelliottia_amnigena_S32_bc32__testmultiplegenomes.RAST.CDS.1853 | -
R_rxn00541: L threonine acetaldehyde lyase glycine forming | L-Threonine <=> Acetaldehyde + Glycine | cytosol | 4.1.2.5 | Lelliottia_amnigena_S32_bc32__testmultiplegenomes.RAST.CDS.947 or Lelliottia_amnigena_S32_bc32__testmultiplegenomes.RAST.CDS.948 | -
R_rxn04142: L Allothreonine acetaldehyde lyase | L-Allo-threonine <=> Acetaldehyde + Glycine | cytosol | 4.1.2.48, 4.1.2.49, 4.1.2.5 | Lelliottia_amnigena_S32_bc32__testmultiplegenomes.RAST.CDS.947 or Lelliottia_amnigena_S32_bc32__testmultiplegenomes.RAST.CDS.948 | -
R_rxn00274: Acetyl CoA glycine C acetyltransferase | Acetyl-CoA + Glycine => CoA + L-2-Amino-3-oxobutanoate | cytosol | 2.3.1.29 | Lelliottia_amnigena_S32_bc32__testmultiplegenomes.RAST.CDS.2448 | -
R_rxn01068: L threonine NAD plus oxidoreductase | NAD+ + L-Threonine <=> H+ + NADH + L-2-Amino-3-oxobutanoate | cytosol | 1.1.1.103 | Lelliottia_amnigena_S32_bc32__testmultiplegenomes.RAST.CDS.2447 | -
R_rxn00599: succinyl CoA glycine C succinyltransferase decarboxylating | H+ + Glycine + Succinyl-CoA => CO2 + 5-Amino-4-oxopentanoate + CoA | cytosol | 2.3.1.37 | unknown gene | -
R_rxn00737: L threonine ammonia lyase 2 oxobutanoate forming | L-Threonine => Ammonium + 2-Oxobutanoate | cytosol | 4.3.1.19 | (Lelliottia_amnigena_S32_bc32__testmultiplegenomes.RAST.CDS.3437 or Lelliottia_amnigena_S32_bc32__testmultiplegenomes.RAST.CDS.3438) or Lelliottia_amnigena_S32_bc32__testmultiplegenomes.RAST.CDS.2822 | -
R_rxn01833: aminoacetone oxygen oxidoreductasedeaminating | H2O + O2 + Aminoacetone => Ammonium + Hydrogen peroxide + Methylglyoxal | cytosol | 1.4.3.21, 1.4.3.4 | Lelliottia_amnigena_S32_bc32__testmultiplegenomes.RAST.CDS.799 or Lelliottia_amnigena_S32_bc32__testmultiplegenomes.RAST.CDS.800 or Lelliottia_amnigena_S32_bc32__testmultiplegenomes.RAST.CDS.801 | -
R_rxn10770: R08557 | NAD+ + Choline <=> H+ + NADH + Betaine aldehyde | cytosol | 1.1.1.1 | Lelliottia_amnigena_S32_bc32__testmultiplegenomes.RAST.CDS.5241 or Lelliottia_amnigena_S32_bc32__testmultiplegenomes.RAST.CDS.449 or Lelliottia_amnigena_S32_bc32__testmultiplegenomes.RAST.CDS.5242 or Lelliottia_amnigena_S32_bc32__testmultiplegenomes.RAST.CDS.3329 or Lelliottia_amnigena_S32_bc32__testmultiplegenomes.RAST.CDS.2417 | -

Genes: Lelliottia_amnigena_S32_bc32__testmultiplegenomes.RAST.CDS.5137, Lelliottia_amnigena_S32_bc32__testmultiplegenomes.RAST.CDS.3885, Lelliottia_amnigena_S32_bc32__testmultiplegenomes.RAST.CDS.3438, Lelliottia_amnigena_S32_bc32__testmultiplegenomes.RAST.CDS.3437, Lelliottia_amnigena_S32_bc32__testmultiplegenomes.RAST.CDS.2822, Lelliottia_amnigena_S32_bc32__testmultiplegenomes.RAST.CDS.2585, Lelliottia_amnigena_S32_bc32__testmultiplegenomes.RAST.CDS.2448, Lelliottia_amnigena_S32_bc32__testmultiplegenomes.RAST.CDS.2790, Lelliottia_amnigena_S32_bc32__testmultiplegenomes.RAST.CDS.2286, Lelliottia_amnigena_S32_bc32__testmultiplegenomes.RAST.CDS.2789, Lelliottia_amnigena_S32_bc32__testmultiplegenomes.RAST.CDS.1855, Lelliottia_amnigena_S32_bc32__testmultiplegenomes.RAST.CDS.1875, Lelliottia_amnigena_S32_bc32__testmultiplegenomes.RAST.CDS.947, Lelliottia_amnigena_S32_bc32__testmultiplegenomes.RAST.CDS.948, Lelliottia_amnigena_S32_bc32__testmultiplegenomes.RAST.CDS.4251, Lelliottia_amnigena_S32_bc32__testmultiplegenomes.RAST.CDS.392, Lelliottia_amnigena_S32_bc32__testmultiplegenomes.RAST.CDS.732, Lelliottia_amnigena_S32_bc32__testmultiplegenomes.RAST.CDS.2447, Lelliottia_amnigena_S32_bc32__testmultiplegenomes.RAST.CDS.1853, Lelliottia_amnigena_S32_bc32__testmultiplegenomes.RAST.CDS.3744, Lelliottia_amnigena_S32_bc32__testmultiplegenomes.RAST.CDS.3745, Lelliottia_amnigena_S32_bc32__testmultiplegenomes.RAST.CDS.3900, Lelliottia_amnigena_S32_bc32__testmultiplegenomes.RAST.CDS.1854, Lelliottia_amnigena_S32_bc32__testmultiplegenomes.RAST.CDS.3081, Lelliottia_amnigena_S32_bc32__testmultiplegenomes.RAST.CDS.3080, Lelliottia_amnigena_S32_bc32__testmultiplegenomes.RAST.CDS.799, Lelliottia_amnigena_S32_bc32__testmultiplegenomes.RAST.CDS.800, Lelliottia_amnigena_S32_bc32__testmultiplegenomes.RAST.CDS.801, Lelliottia_amnigena_S32_bc32__testmultiplegenomes.RAST.CDS.5343, Lelliottia_amnigena_S32_bc32__testmultiplegenomes.RAST.CDS.5342, Lelliottia_amnigena_S32_bc32__testmultiplegenomes.RAST.CDS.5341, Lelliottia_amnigena_S32_bc32__testmultiplegenomes.RAST.CDS.893, Lelliottia_amnigena_S32_bc32__testmultiplegenomes.RAST.CDS.3760, Lelliottia_amnigena_S32_bc32__testmultiplegenomes.RAST.CDS.3761, Lelliottia_amnigena_S32_bc32__testmultiplegenomes.RAST.CDS.1732, Lelliottia_amnigena_S32_bc32__testmultiplegenomes.RAST.CDS.3759, Lelliottia_amnigena_S32_bc32__testmultiplegenomes.RAST.CDS.3758, Lelliottia_amnigena_S32_bc32__testmultiplegenomes.RAST.CDS.5241, Lelliottia_amnigena_S32_bc32__testmultiplegenomes.RAST.CDS.449, Lelliottia_amnigena_S32_bc32__testmultiplegenomes.RAST.CDS.5242, Lelliottia_amnigena_S32_bc32__testmultiplegenomes.RAST.CDS.3329, Lelliottia_amnigena_S32_bc32__testmultiplegenomes.RAST.CDS.2417, Lelliottia_amnigena_S32_bc32__testmultiplegenomes.RAST.CDS.390, Lelliottia_amnigena_S32_bc32__testmultiplegenomes.RAST.CDS.391